Organism: Chenopodium quinoa
Source: MapMan bin assignment (MapMan store resource 546)

Genes assigned to this bin (2):
- aur62018414-ra
- aur62021029-ra

MapMan bin: Carbohydrate metabolism > starch metabolism > degradation > maltose metabolism > cytosolic glucanotransferase (DPE2)
Identifier: 3.2.3.5.1
Parent bin: Carbohydrate metabolism > starch metabolism > degradation > maltose metabolism
